Vibrio_splendidus_S51_bc46__testmultiplegenomes_RAST_fbamodel_SEED_model (TheMEMOLab/SalmonMicrobialGenomeAtlas_SMGA): Glycerophospholipid metabolism
Organism: Vibrio splendidus
5 reactions and 4 genes.
The model file names no subsystems; reactions are grouped by the subsystem or pathway that their identifiers have in BiGG, VMH, KEGG or MetaCyc, so a group may be only a fragment of its pathway.

1. sn-Glycero-3-phosphocholine glycerophosphohydrolase, EC 3.1.4.2, 3.1.4.46
   H2O + Glycerophosphocholine => H+ + Glycerol-3-phosphate + Choline  (cytosol_0)
   Genes: Vibrio_splendidus_S51_bc46__testmultiplegenomes.RAST.CDS.4576 or Vibrio_splendidus_S51_bc46__testmultiplegenomes.RAST.CDS.4517

2. sn-Glycerol-3-phosphate:NADP+ 2-oxidoreductase, EC 1.1.1.94
   NADP + Glycerol-3-phosphate <=> NADPH + H+ + Glycerone-phosphate  (cytosol_0)
   Genes: Vibrio_splendidus_S51_bc46__testmultiplegenomes.RAST.CDS.198

3. sn-Glycerol-3-phosphate:NAD+ 2-oxidoreductase, EC 1.1.1.8, 1.1.1.94
   NAD + Glycerol-3-phosphate <=> NADH + H+ + Glycerone-phosphate  (cytosol_0)
   Genes: Vibrio_splendidus_S51_bc46__testmultiplegenomes.RAST.CDS.198

4. sn-Glycerol-3-phosphate:(acceptor) 2-oxidoreductase, EC 1.1.5.3, 1.1.99.5
   FAD + H+ + Glycerol-3-phosphate <=> Glycerone-phosphate + FADH2  (cytosol_0)
   Genes: Vibrio_splendidus_S51_bc46__testmultiplegenomes.RAST.CDS.4068

5. sn-Glycero-3-phosphoethanolamine glycerophosphohydrolase, EC 3.1.4.2, 3.1.4.46
   H2O + Glycerophosphoethanolamine => H+ + Glycerol-3-phosphate + Aminoethanol  (cytosol_0)
   Genes: Vibrio_splendidus_S51_bc46__testmultiplegenomes.RAST.CDS.4517 or Vibrio_splendidus_S51_bc46__testmultiplegenomes.RAST.CDS.4576

Genes: Vibrio_splendidus_S51_bc46__testmultiplegenomes.RAST.CDS.198, Vibrio_splendidus_S51_bc46__testmultiplegenomes.RAST.CDS.4068, Vibrio_splendidus_S51_bc46__testmultiplegenomes.RAST.CDS.4576, Vibrio_splendidus_S51_bc46__testmultiplegenomes.RAST.CDS.4517